Pyrroloquinoline quinone biosynthesis in Saccharopolyspora aridisoli

Class: Cofactor biosynthesis. Proteins placed by automatic annotation (unreviewed entries).

Member: pyrroloquinoline-quinone synthase (EC 1.3.3.11). Genes: pqqC (E1161_20735, A0A4R4UDN1)
  6-(2-amino-2-carboxyethyl)-7,8-dioxo-1,2,3,4,7,8-hexahydroquinoline-2,4-dicarboxylate + 3 O2 = pyrroloquinoline quinone + 2 H2O2 + 2 H2O + H(+) [RHEA:10692]
Member: PqqA peptide cyclase (EC 1.21.98.4). Genes: pqqE (E1161_20745, A0A4R4UEJ9)
  [PQQ precursor protein] + S-adenosyl-L-methionine = E-Y cross-linked-[PQQ precursor protein] + 5'-deoxyadenosine + L-methionine + H(+) [RHEA:56836]
Other members. Genes: pqqB (E1161_20730, A0A4R4UDR1), pqqD (E1161_20740, A0A4R4USG0), pqqA (E1161_20725, A0A4R4USG8)
